Organism: Allorhodopirellula solitaria. Proteins placed by automatic annotation (unreviewed entries).

Sub-pathway: GDP-L-fucose from GDP-alpha-D-mannose
Step 2 of 2: GDP-L-fucose synthase (EC 1.1.1.271). Genes: fcl (CA85_14250, A0A5C5YCZ4)
  GDP-beta-L-fucose + NADP(+) = GDP-4-dehydro-alpha-D-rhamnose + NADPH + H(+) [RHEA:18885]

Pathway: GDP-L-fucose biosynthesis via de novo pathway (nucleotide-sugar biosynthesis) in Allorhodopirellula solitaria.
